MapMan bin: External stimuli response > salinity > SOS (Salt Overly Sensitive) signalling pathway
Species: Solanum lycopersicum
Database: MapMan bin assignment (PLAZA 5.0)
Identifier: 26.6.1
Parent bin: External stimuli response > salinity
Child terms with annotated genes: External stimuli response > salinity > SOS (Salt Overly Sensitive) signalling pathway > SOS3-SOS2 signalling (4); External stimuli response > salinity > SOS (Salt Overly Sensitive) signalling pathway > sodium:proton antiporter (SOS1) (3); External stimuli response > salinity > SOS (Salt Overly Sensitive) signalling pathway > pyridoxal kinase (SOS4/SNO1) (1); External stimuli response > salinity > SOS (Salt Overly Sensitive) signalling pathway > regulatory factor (SOS5) (1)

External stimuli response > salinity > SOS (Salt Overly Sensitive) signalling pathway > SOS3-SOS2 signalling (4):
- CBL10 (calcineurin B-like 10)
- LOC101258661 (calcineurin B-like protein 4)
- cbl (calcium sensor calcineurin B-like)
- LOC101265432 (CBL-interacting serine/threonine-protein kinase 8)

External stimuli response > salinity > SOS (Salt Overly Sensitive) signalling pathway > sodium:proton antiporter (SOS1) (3):
Solyc04g018100.4, sos1, Solyc04g018090.2

External stimuli response > salinity > SOS (Salt Overly Sensitive) signalling pathway > pyridoxal kinase (SOS4/SNO1) (1):
- LOC101259693 (pyridoxal kinase)

External stimuli response > salinity > SOS (Salt Overly Sensitive) signalling pathway > regulatory factor (SOS5) (1):
LOC101252377
